# Thhalv10009947m.g targets

Organism: Eutrema salsugineum
Source: PlantRegMap
Method: promoter scan with the factor's binding motif, no further support

Genes with the motif in their promoter (553):
Thhalv10020897m.g, Thhalv10014122m.g, Thhalv10002411m.g, Thhalv10002916m.g, Thhalv10000074m.g, Thhalv10026665m.g, Thhalv10014784m.g, Thhalv10007427m.g, Thhalv10022606m.g, Thhalv10002403m.g, Thhalv10025847m.g, Thhalv10028711m.g, Thhalv10015473m.g, Thhalv10025254m.g, Thhalv10024337m.g, Thhalv10007278m.g, Thhalv10006599m.g, Thhalv10018745m.g, Thhalv10020660m.g, Thhalv10011714m.g, Thhalv10000828m.g, Thhalv10000096m.g, Thhalv10014956m.g, Thhalv10005832m.g, Thhalv10006294m.g,
Thhalv10027401m.g, Thhalv10025679m.g, Thhalv10014911m.g, Thhalv10027504m.g, Thhalv10026573m.g, Thhalv10003595m.g, Thhalv10022370m.g, Thhalv10023482m.g, Thhalv10003043m.g, Thhalv10000257m.g, Thhalv10025146m.g, Thhalv10014988m.g, Thhalv10008161m.g, Thhalv10023234m.g, Thhalv10002595m.g, Thhalv10002053m.g, Thhalv10011479m.g, Thhalv10002012m.g, Thhalv10021884m.g, Thhalv10021628m.g, Thhalv10026440m.g, Thhalv10027315m.g, Thhalv10020200m.g, Thhalv10023750m.g, Thhalv10015698m.g,
Thhalv10010354m.g, Thhalv10015731m.g, Thhalv10025116m.g, Thhalv10012053m.g, Thhalv10000453m.g, Thhalv10001838m.g, Thhalv10011323m.g, Thhalv10000678m.g, Thhalv10022717m.g, Thhalv10022756m.g, Thhalv10029356m.g, Thhalv10019757m.g, Thhalv10014041m.g, Thhalv10007712m.g, Thhalv10014289m.g, Thhalv10017677m.g, Thhalv10025580m.g, Thhalv10026305m.g, Thhalv10007732m.g, Thhalv10001223m.g, Thhalv10014450m.g, Thhalv10017205m.g, Thhalv10006315m.g, Thhalv10028219m.g, Thhalv10002902m.g,
Thhalv10012221m.g, Thhalv10008381m.g, Thhalv10013367m.g, Thhalv10014276m.g, Thhalv10018116m.g, Thhalv10020925m.g, Thhalv10002126m.g, Thhalv10028089m.g, Thhalv10019411m.g, Thhalv10016782m.g, Thhalv10014794m.g, Thhalv10022618m.g, Thhalv10028133m.g, Thhalv10000558m.g, Thhalv10018478m.g, Thhalv10024137m.g, Thhalv10015533m.g, Thhalv10006778m.g, Thhalv10005317m.g, Thhalv10024375m.g, Thhalv10018267m.g, Thhalv10015654m.g, Thhalv10026158m.g, Thhalv10009753m.g, Thhalv10004564m.g,
Thhalv10018564m.g, Thhalv10019606m.g, Thhalv10025662m.g, Thhalv10022822m.g, Thhalv10012124m.g, Thhalv10026668m.g, Thhalv10015904m.g, Thhalv10012009m.g, Thhalv10028912m.g, Thhalv10013047m.g, Thhalv10004981m.g, Thhalv10010589m.g, Thhalv10019268m.g, Thhalv10006798m.g, Thhalv10008907m.g, Thhalv10026511m.g, Thhalv10011449m.g, Thhalv10020787m.g, Thhalv10028215m.g, Thhalv10020429m.g, Thhalv10022455m.g, Thhalv10004747m.g, Thhalv10013226m.g, Thhalv10020846m.g, Thhalv10010099m.g,
Thhalv10018114m.g, Thhalv10017249m.g, Thhalv10023701m.g, Thhalv10024397m.g, Thhalv10013920m.g, Thhalv10016478m.g, Thhalv10015787m.g, Thhalv10005075m.g, Thhalv10021274m.g, Thhalv10021841m.g, Thhalv10008830m.g, Thhalv10012709m.g, Thhalv10006998m.g, Thhalv10004636m.g, Thhalv10015630m.g, Thhalv10017916m.g, Thhalv10017737m.g, Thhalv10022137m.g, Thhalv10017414m.g, Thhalv10007504m.g, Thhalv10022999m.g, Thhalv10024971m.g, Thhalv10002285m.g, Thhalv10024481m.g, Thhalv10029108m.g,
Thhalv10002338m.g, Thhalv10017763m.g, Thhalv10023629m.g, Thhalv10009132m.g, Thhalv10028408m.g, Thhalv10026632m.g, Thhalv10024427m.g, Thhalv10028645m.g, Thhalv10001992m.g, Thhalv10021769m.g, Thhalv10008312m.g, Thhalv10017837m.g, Thhalv10011267m.g, Thhalv10002828m.g, Thhalv10026810m.g, Thhalv10009337m.g, Thhalv10021565m.g, Thhalv10024102m.g, Thhalv10022314m.g, Thhalv10027814m.g, Thhalv10001792m.g, Thhalv10013809m.g, Thhalv10006630m.g, Thhalv10014154m.g, Thhalv10002852m.g,
Thhalv10009321m.g, Thhalv10013314m.g, Thhalv10021481m.g, Thhalv10014152m.g, Thhalv10013420m.g, Thhalv10004705m.g, Thhalv10019828m.g, Thhalv10019334m.g, Thhalv10015443m.g, Thhalv10014778m.g, Thhalv10013816m.g, Thhalv10010075m.g, Thhalv10004733m.g, Thhalv10020286m.g, Thhalv10018193m.g, Thhalv10020051m.g, Thhalv10020825m.g, Thhalv10011262m.g, Thhalv10003732m.g, Thhalv10000176m.g, Thhalv10023076m.g, Thhalv10023250m.g, Thhalv10028007m.g, Thhalv10018118m.g, Thhalv10016819m.g,
Thhalv10012568m.g, Thhalv10025774m.g, Thhalv10003877m.g, Thhalv10029472m.g, Thhalv10027046m.g, Thhalv10026760m.g, Thhalv10020435m.g, Thhalv10002518m.g, Thhalv10025996m.g, Thhalv10010580m.g, Thhalv10000534m.g, Thhalv10015376m.g, Thhalv10026059m.g, Thhalv10023949m.g, Thhalv10019520m.g, Thhalv10023251m.g, Thhalv10020746m.g, Thhalv10011254m.g, Thhalv10010194m.g, Thhalv10002095m.g, Thhalv10010630m.g, Thhalv10006559m.g, Thhalv10019876m.g, Thhalv10023760m.g, Thhalv10005016m.g,
Thhalv10008838m.g, Thhalv10013162m.g, Thhalv10001069m.g, Thhalv10006439m.g, Thhalv10021272m.g, Thhalv10022308m.g, Thhalv10007728m.g, Thhalv10017206m.g, Thhalv10023098m.g, Thhalv10013921m.g, Thhalv10000728m.g, Thhalv10019473m.g, Thhalv10019307m.g, Thhalv10018033m.g, Thhalv10028626m.g, Thhalv10021377m.g, Thhalv10028402m.g, Thhalv10025165m.g, Thhalv10011307m.g, Thhalv10010952m.g, Thhalv10002232m.g, Thhalv10006816m.g, Thhalv10000157m.g, Thhalv10014766m.g, Thhalv10009025m.g,
Thhalv10028328m.g, Thhalv10009781m.g, Thhalv10023448m.g, Thhalv10011439m.g, Thhalv10001897m.g, Thhalv10002461m.g, Thhalv10006082m.g, Thhalv10029223m.g, Thhalv10009596m.g, Thhalv10027265m.g, Thhalv10019703m.g, Thhalv10010476m.g, Thhalv10012400m.g, Thhalv10023529m.g, Thhalv10008981m.g, Thhalv10000673m.g, Thhalv10028412m.g, Thhalv10019272m.g, Thhalv10019419m.g, Thhalv10020316m.g, Thhalv10001257m.g, Thhalv10021561m.g, Thhalv10009915m.g, Thhalv10028553m.g, Thhalv10017976m.g,
Thhalv10002893m.g, Thhalv10015490m.g, Thhalv10009724m.g, Thhalv10015261m.g, Thhalv10008690m.g, Thhalv10002771m.g, Thhalv10011965m.g, Thhalv10013240m.g, Thhalv10019824m.g, Thhalv10027405m.g, Thhalv10015518m.g, Thhalv10011495m.g, Thhalv10027442m.g, Thhalv10021852m.g, Thhalv10002826m.g, Thhalv10028465m.g, Thhalv10000685m.g, Thhalv10013119m.g, Thhalv10000748m.g, Thhalv10027248m.g, Thhalv10002665m.g, Thhalv10008695m.g, Thhalv10006504m.g, Thhalv10019628m.g, Thhalv10015186m.g,
Thhalv10003679m.g, Thhalv10027092m.g, Thhalv10015286m.g, Thhalv10005465m.g, Thhalv10003309m.g, Thhalv10010903m.g, Thhalv10019896m.g, Thhalv10002948m.g, Thhalv10029212m.g, Thhalv10029197m.g, Thhalv10020929m.g, Thhalv10021309m.g, Thhalv10009436m.g, Thhalv10018285m.g, Thhalv10009912m.g, Thhalv10024898m.g, Thhalv10015005m.g, Thhalv10005022m.g, Thhalv10004002m.g, Thhalv10001790m.g, Thhalv10019302m.g, Thhalv10024426m.g, Thhalv10011812m.g, Thhalv10011754m.g, Thhalv10029515m.g,
Thhalv10012241m.g, Thhalv10019468m.g, Thhalv10026865m.g, Thhalv10019861m.g, Thhalv10025096m.g, Thhalv10024235m.g, Thhalv10023590m.g, Thhalv10005810m.g, Thhalv10010934m.g, Thhalv10013823m.g, Thhalv10027583m.g, Thhalv10026097m.g, Thhalv10017636m.g, Thhalv10003670m.g, Thhalv10022813m.g, Thhalv10017896m.g, Thhalv10024746m.g, Thhalv10018093m.g, Thhalv10000075m.g, Thhalv10011513m.g, Thhalv10026250m.g, Thhalv10014227m.g, Thhalv10011064m.g, Thhalv10026999m.g, Thhalv10001849m.g,
Thhalv10006492m.g, Thhalv10027267m.g, Thhalv10017144m.g, Thhalv10015717m.g, Thhalv10011711m.g, Thhalv10022165m.g, Thhalv10010397m.g, Thhalv10000369m.g, Thhalv10027034m.g, Thhalv10006107m.g, Thhalv10017362m.g, Thhalv10009402m.g, Thhalv10002805m.g, Thhalv10009952m.g, Thhalv10015497m.g, Thhalv10024713m.g, Thhalv10004260m.g, Thhalv10000139m.g, Thhalv10015882m.g, Thhalv10021266m.g, Thhalv10006400m.g, Thhalv10001514m.g, Thhalv10024523m.g, Thhalv10015814m.g, Thhalv10007232m.g,
Thhalv10026811m.g, Thhalv10022886m.g, Thhalv10025677m.g, Thhalv10010820m.g, Thhalv10010914m.g, Thhalv10018583m.g, Thhalv10023592m.g, Thhalv10010675m.g, Thhalv10029064m.g, Thhalv10004902m.g, Thhalv10010225m.g, Thhalv10023018m.g, Thhalv10003913m.g, Thhalv10002120m.g, Thhalv10007474m.g, Thhalv10005999m.g, Thhalv10010930m.g, Thhalv10018369m.g, Thhalv10010713m.g, Thhalv10015110m.g, Thhalv10020198m.g, Thhalv10023646m.g, Thhalv10024803m.g, Thhalv10020364m.g, Thhalv10028926m.g,
Thhalv10005252m.g, Thhalv10021534m.g, Thhalv10006600m.g, Thhalv10009985m.g, Thhalv10026609m.g, Thhalv10006636m.g, Thhalv10021050m.g, Thhalv10007949m.g, Thhalv10003071m.g, Thhalv10004078m.g, Thhalv10015396m.g, Thhalv10008437m.g, Thhalv10017424m.g, Thhalv10022057m.g, Thhalv10009070m.g, Thhalv10008580m.g, Thhalv10025961m.g, Thhalv10017726m.g, Thhalv10016260m.g, Thhalv10008038m.g, Thhalv10012358m.g, Thhalv10024589m.g, Thhalv10010773m.g, Thhalv10027384m.g, Thhalv10008184m.g,
Thhalv10010679m.g, Thhalv10015762m.g, Thhalv10023584m.g, Thhalv10015565m.g, Thhalv10028042m.g, Thhalv10000202m.g, Thhalv10004442m.g, Thhalv10012625m.g, Thhalv10027339m.g, Thhalv10027115m.g, Thhalv10004426m.g, Thhalv10014038m.g, Thhalv10004116m.g, Thhalv10000361m.g, Thhalv10019665m.g, Thhalv10024457m.g, Thhalv10017440m.g, Thhalv10012868m.g, Thhalv10028640m.g, Thhalv10011302m.g, Thhalv10003495m.g, Thhalv10023263m.g, Thhalv10029111m.g, Thhalv10007602m.g, Thhalv10029326m.g,
Thhalv10017689m.g, Thhalv10028206m.g, Thhalv10000057m.g, Thhalv10012647m.g, Thhalv10003517m.g, Thhalv10013441m.g, Thhalv10009435m.g, Thhalv10009455m.g, Thhalv10017367m.g, Thhalv10003028m.g, Thhalv10014816m.g, Thhalv10010065m.g, Thhalv10014744m.g, Thhalv10009924m.g, Thhalv10022428m.g, Thhalv10019809m.g, Thhalv10015367m.g, Thhalv10023140m.g, Thhalv10000920m.g, Thhalv10017661m.g, Thhalv10017019m.g, Thhalv10028898m.g, Thhalv10000037m.g, Thhalv10017901m.g, Thhalv10023907m.g,
Thhalv10016160m.g, Thhalv10002972m.g, Thhalv10021595m.g, Thhalv10021822m.g, Thhalv10027071m.g, Thhalv10023917m.g, Thhalv10028644m.g, Thhalv10009580m.g, Thhalv10018325m.g, Thhalv10027555m.g, Thhalv10006733m.g, Thhalv10008592m.g, Thhalv10027414m.g, Thhalv10021809m.g, Thhalv10017850m.g, Thhalv10022098m.g, Thhalv10011070m.g, Thhalv10001207m.g, Thhalv10005170m.g, Thhalv10007501m.g, Thhalv10016036m.g, Thhalv10000230m.g, Thhalv10009897m.g, Thhalv10001917m.g, Thhalv10021953m.g,
Thhalv10027425m.g, Thhalv10005455m.g, Thhalv10007356m.g, Thhalv10015323m.g, Thhalv10027323m.g, Thhalv10028927m.g, Thhalv10003717m.g, Thhalv10021838m.g, Thhalv10016239m.g, Thhalv10012958m.g, Thhalv10002233m.g, Thhalv10003204m.g, Thhalv10020736m.g, Thhalv10020134m.g, Thhalv10009621m.g, Thhalv10023416m.g, Thhalv10010024m.g, Thhalv10020725m.g, Thhalv10022812m.g, Thhalv10022181m.g, Thhalv10007516m.g, Thhalv10005251m.g, Thhalv10009727m.g, Thhalv10016696m.g, Thhalv10007009m.g,
Thhalv10009943m.g, Thhalv10000816m.g, Thhalv10025473m.g, Thhalv10008595m.g, Thhalv10005014m.g, Thhalv10010984m.g, Thhalv10001598m.g, Thhalv10026686m.g, Thhalv10021479m.g, Thhalv10025678m.g, Thhalv10023995m.g, Thhalv10013015m.g, Thhalv10009108m.g, Thhalv10007811m.g, Thhalv10021903m.g, Thhalv10023149m.g, Thhalv10003360m.g, Thhalv10003552m.g, Thhalv10023497m.g, Thhalv10023597m.g, Thhalv10003590m.g, Thhalv10021206m.g, Thhalv10008406m.g, Thhalv10008779m.g, Thhalv10019462m.g,
Thhalv10029473m.g, Thhalv10001802m.g, Thhalv10027406m.g
